Chlorophyll a biosynthesis I

Organism: Cajanus cajan
Source: Plant Reactome R-CCA-1119412

Inferred computationally, by protein orthology, from the curated rice pathway; names of forms and residue numbers follow that pathway's proteins.

Part of: Cofactor biosyntheses

Steps:

1. chlorophyllide a+phytyl-PP->chlorophyll a+diphosphate
Reaction: chlorophyllide a + phytyl-PP => chlorophyll a + PPi
Takes place in: plastid stroma
Enzyme or catalyst: C.cajan_31110, chlorophyll synthetase activity (EC 2.5.1.62)
Where:
  phytyl-PP = (E)-3,7,11,15-tetramethylhexadec-2-en-1-yl diphosphate

Genes (1): C.cajan_31110